Organism: Compostimonas suwonensis. Proteins placed by automatic annotation (unreviewed entries).

Sub-pathway: CoA from (R)-pantothenate
Step 1 of 5: pantothenate kinase (EC 2.7.1.33). Genes: coaA (CLV54_1626, A0A2M9BV62)
  (R)-pantothenate + ATP = (R)-4'-phosphopantothenate + ADP + H(+) [RHEA:16373]
Step 3 of 5: phosphopantothenoylcysteine decarboxylase (EC 4.1.1.36); phosphopantothenate--cysteine ligase (CTP) (EC 6.3.2.5). Genes: coaBC (CLV54_0797, A0A2M9BYH6)
  N-[(R)-4-phosphopantothenoyl]-L-cysteine + H(+) = (R)-4'-phosphopantetheine + CO2 [RHEA:16793]
  (R)-4'-phosphopantothenate + L-cysteine + CTP = N-[(R)-4-phosphopantothenoyl]-L-cysteine + CMP + diphosphate + H(+) [RHEA:19397]
Step 4 of 5: pantetheine-phosphate adenylyltransferase (EC 2.7.7.3). Genes: coaD (CLV54_1331, A0A2M9C025)
  (R)-4'-phosphopantetheine + ATP + H(+) = 3'-dephospho-CoA + diphosphate [RHEA:19801]
Step 5 of 5: dephospho-CoA kinase (EC 2.7.1.24). Genes: coaE (CLV54_0827, A0A2M9BYM8)
  3'-dephospho-CoA + ATP = ADP + CoA + H(+) [RHEA:18245]

Pathway: coenzyme A biosynthesis (cofactor biosynthesis) in Compostimonas suwonensis.
